Organism: Ruegeria denitrificans. Proteins placed by automatic annotation (unreviewed entries).

Sub-pathway: CDP-diacylglycerol from sn-glycerol 3-phosphate
Step 1 of 3: glycerol-3-phosphate 1-O-acyltransferase (EC 2.3.1.15). Genes: plsB (RUE5091_02202, A0A0P1IA95)
  sn-glycerol 3-phosphate + an acyl-CoA = a 1-acyl-sn-glycero-3-phosphate + CoA [RHEA:15325]

Pathway: CDP-diacylglycerol biosynthesis (phospholipid metabolism) in Ruegeria denitrificans.
